AMP biosynthesis via salvage pathway in Steroidobacter denitrificans

Class: Purine metabolism. Proteins placed by automatic annotation (unreviewed entries).

Sub-pathway: AMP from ADP
Step 1 of 1: adenylate kinase (EC 2.7.4.3). Genes: adk (ACG33_03030, A0A127F910)
  AMP + ATP = 2 ADP [RHEA:12973]

Sub-pathway: AMP from adenine
Step 1 of 1: adenine phosphoribosyltransferase (EC 2.4.2.7). Genes: apt (ACG33_08695, A0A127FC26)
  AMP + diphosphate = 5-phospho-alpha-D-ribose 1-diphosphate + adenine [RHEA:16609]
